1-deoxy-D-xylulose 5-phosphate biosynthesis in Celeribacter persicus

Class: Metabolic intermediate biosynthesis. Proteins placed by automatic annotation (unreviewed entries).

Sub-pathway: 1-deoxy-D-xylulose 5-phosphate from D-glyceraldehyde 3-phosphate and pyruvate
Step 1 of 1: 1-deoxy-D-xylulose-5-phosphate synthase (EC 2.2.1.7). Genes: dxs (C8N42_11017, A0A2T5HEX9)
  D-glyceraldehyde 3-phosphate + pyruvate + H(+) = 1-deoxy-D-xylulose 5-phosphate + CO2 [RHEA:12605]
